DUMP biosynthesis in Kineobactrum sediminis

Class: Pyrimidine metabolism. Proteins placed by automatic annotation (unreviewed entries).

Sub-pathway: dUMP from dCTP (dUTP route)
Step 1 of 2: dCTP deaminase (EC 3.5.4.13). Genes: dcd (CWI75_12460, A0A2N5Y0J0)
  dCTP + H2O + H(+) = dUTP + NH4(+) [RHEA:22680]
